# Chromatin organisation > post-translational histone modification > histone arginine methylation > histone methylase (PRMT1)

Organism: Ceratophyllum demersum
Source: MapMan bin assignment (PLAZA 5.0)

Genes assigned to this bin (2):
- CDE05G2766
- CDE05G2840

Identifier: 12.3.4.1
Parent bin: Chromatin organisation > post-translational histone modification > histone arginine methylation
